Organism: Digitaria exilis
Source: MapMan bin assignment (PLAZA 5.0)

Genes assigned to this bin (4):
Dexi1A01G0019850, Dexi9B01G0001390, Dexi2A01G0011470, Dexi2B01G0010870

MapMan bin: RNA processing > pre-mRNA splicing > U2-type-intron-specific major spliceosome > U1 small nuclear ribonucleoprotein particle (snRNP) > accessory protein activities > pre-mRNA-processing protein (LUC7)
Identifier: 16.2.1.1.5.2
Parent bin: RNA processing > pre-mRNA splicing > U2-type-intron-specific major spliceosome > U1 small nuclear ribonucleoprotein particle (snRNP) > accessory protein activities
